L-arginine degradation via AST pathway in Pacificimonas flava

Class: Amino-acid degradation. Proteins placed by automatic annotation (unreviewed entries).

Sub-pathway: L-glutamate and succinate from L-arginine
Step 2 of 5: N-succinylarginine dihydrolase (EC 3.5.3.23). Genes: astB (C725_0782, M2SEP3), astB (B5C34_05440, A0A219B4C0)
  N(2)-succinyl-L-arginine + 2 H2O + 2 H(+) = N(2)-succinyl-L-ornithine + 2 NH4(+) + CO2 [RHEA:19533]
